EMBL GEMs Methyloceanibacter methanicus R 67174: 4 hydroxyphenylacetate catabolism
Organism: Methyloceanibacter methanicus R 67174
6 reactions and 3 genes.
The model file names no subsystems; reactions are grouped by the subsystem or pathway that their identifiers have in BiGG, VMH, KEGG or MetaCyc, so a group may be only a fragment of its pathway.

- FADH2 + O2 + 4-Hydroxyphenylacetate -> FAD + H2O + 3-4-Dihydroxyphenylacetate in the cytosol. 4 hydroxyphenylacetate 3 monooxygenase FADH2 (EC 1.14.14.9), encoded by WP_069437524.1.
- O2 + 3-4-Dihydroxyphenylacetate -> H+ + 2-Hydroxy-5-carboxymethylmuconate-Semialdehyde in the cytosol. 3 4 dihydroxyphenylacetate 2 3 dioxygenase (EC 1.13.11.15), no gene assigned.
- H+ + NADH + O2 + 4-Hydroxyphenylacetate -> H2O + NAD+ + 3-4-Dihydroxyphenylacetate in the cytosol. 4 hydroxyphenylacetate 3 monooxygenase nadh (EC 1.14.14.9), encoded by WP_069437524.1.
- H+ + 5-Carboxy-2-oxohept-3-enedioate -> CO2 + 2-Hydroxyhepta-2-4-dienedioate in the cytosol. 5 carboxy 2 oxohept 3 enedioate decarboxylation, encoded by WP_069437525.1.
- H2O + 2-Hydroxyhepta-2-4-dienedioate -> 4-Hydroxy-2-ketopimelate in the cytosol. 2hh24dd hydratase, no gene assigned.
- 4-Hydroxy-2-ketopimelate -> Pyruvate + Succinic semialdehyde in the cytosol. 4h2kpi Lyase (EC 4.1.2.52), encoded by WP_069437564.1.

Genes: WP_069437564.1, WP_069437524.1, WP_069437525.1